Lipid IV(A) biosynthesis in Kinneretia aquatilis

Class: Glycolipid biosynthesis. Proteins placed by automatic annotation (unreviewed entries).

Sub-pathway: lipid IV(A) from (3R)-3-hydroxytetradecanoyl-[acyl-carrier-protein] and UDP-N-acetyl-alpha-D-glucosamine
Step 1 of 6: acyl-[acyl-carrier-protein]--UDP-N-acetylglucosamine O-acyltransferase (EC 2.3.1.129). Genes: lpxA (C1O66_08095, A0A2N8KVM6)
  a (3R)-hydroxyacyl-[ACP] + UDP-N-acetyl-alpha-D-glucosamine = a UDP-3-O-[(3R)-3-hydroxyacyl]-N-acetyl-alpha-D-glucosamine + holo-[ACP] [RHEA:67812]
Step 2 of 6: UDP-3-O-acyl-N-acetylglucosamine deacetylase (EC 3.5.1.108). Genes: lpxC (C1O66_01595, A0A2N8L323)
  a UDP-3-O-[(3R)-3-hydroxyacyl]-N-acetyl-alpha-D-glucosamine + H2O = a UDP-3-O-[(3R)-3-hydroxyacyl]-alpha-D-glucosamine + acetate [RHEA:67816]
Step 4 of 6: UDP-2,3-diacylglucosamine diphosphatase (EC 3.6.1.54). Genes: lpxH (C1O66_06690, A0A2N8KUW0)
  UDP-2-N,3-O-bis[(3R)-3-hydroxytetradecanoyl]-alpha-D-glucosamine + H2O = 2-N,3-O-bis[(3R)-3-hydroxytetradecanoyl]-alpha-D-glucosaminyl 1-phosphate + UMP + 2 H(+) [RHEA:25213]
Step 6 of 6: tetraacyldisaccharide 4'-kinase (EC 2.7.1.130). Genes: lpxK (C1O66_06805, A0A2N8KUY1)
  a lipid A disaccharide + ATP = a lipid IVA + ADP + H(+) [RHEA:67840]
